Pathway: Monobactam biosynthesis - Chitiniphilus purpureus
KEGG pathway chic00261
Organism: Chitiniphilus purpureus (Prokaryotes > Bacteria > Betaproteobacteria > Chitiniphilus)
Genes are placed on KEGG's reference pathway by orthology. The organism may not use every step.
Only part of this genome's gene assignments is listed here.
Class: Metabolism > Biosynthesis of other secondary metabolites

Monobactams are beta-lactam antibiotics containing a monocyclic beta-lactam nucleus, which is structurally different from penicillin and cephalosporin core structures with another fused ring. This diagram shows biosynthesis of nocardicin A, a naturally occurring monobactam, via the pentapeptide formed by condensation of L-4-hydroxyphenylglycine (L-pHPG), L-arginine and L-serine. Other naturally occurring monobactams are also shown but the biosynthetic pathway is not yet fully characterized. Sulfazecin and other 3-aminomonobactamic acid derivatives are derived from serine or threonine, and tabtoxinine-beta-lactam is a phytotoxin. Aztreonam, a synthetic monobactam originally isolated as SQ 26,180 from Chromobacterium violaceum, is the first clinically used monobactam.

Reactions:
* L-4-Hydroxyphenylglycine + L-Arginine + L-Serine => Nocardicin G. 5 ATP + 3 L-4-Hydroxyphenylglycine + L-Arginine + L-Serine + H2O <=> 5 AMP + 5 Diphosphate + Nocardicin G + L-4-Hydroxyphenylglycyl-L-arginine (R10880). Catalysed by MbtH protein: N8I74_00475.
* Sulfate => Adenylyl sulfate. ATP + Sulfate <=> Diphosphate + Adenylyl sulfate (R00529, EC 2.7.7.4). Catalysed by sulfate adenylyltransferase subunit 1: cysN (N8I74_00895); sulfate adenylyltransferase subunit 2: cysD (N8I74_00890).
* (2S,4S)-4-Hydroxy-2,3,4,5-tetrahydrodipicolinate => 2,3,4,5-Tetrahydrodipicolinate. 2,3,4,5-Tetrahydrodipicolinate + NAD+ + H2O <=> (2S,4S)-4-Hydroxy-2,3,4,5-tetrahydrodipicolinate + NADH + H+ (R04198, EC 1.17.1.8). Catalysed by 4-hydroxy-tetrahydrodipicolinate reductase: dapB (N8I74_07770).
* (2S,4S)-4-Hydroxy-2,3,4,5-tetrahydrodipicolinate => 2,3,4,5-Tetrahydrodipicolinate. 2,3,4,5-Tetrahydrodipicolinate + NADP+ + H2O <=> (2S,4S)-4-Hydroxy-2,3,4,5-tetrahydrodipicolinate + NADPH + H+ (R04199, EC 1.17.1.8). Catalysed by 4-hydroxy-tetrahydrodipicolinate reductase: dapB.

Other genes on the map:
* asd (N8I74_18540): aspartate-semialdehyde dehydrogenase [K00133; EC 1.2.1.11]
